Organism: Triticum aestivum
Source: MapMan bin assignment (PLAZA 5.0)

MnmA pathway (3):
- LOC123084748 (tRNA-specific 2-thiouridylase MnmA)
- LOC123093333 (tRNA-specific 2-thiouridylase MnmA)
- LOC123098615 (tRNA-specific 2-thiouridylase MnmA)

GTPase (3):
LOC123102123 LOC123110263 LOC123119304

MapMan bin: RNA processing > organelle machinery > RNA modification > tRNA modification
Identifier: 16.11.3.1
Parent bin: RNA processing > organelle machinery > RNA modification
Child terms with annotated genes: RNA processing > organelle machinery > RNA modification > tRNA modification > MnmA pathway (3); RNA processing > organelle machinery > RNA modification > tRNA modification > GTPase (TrmE) (3)
